A KEGG organism pathway
Organism: Leuresthes tenuis (California grunion) (Eukaryotes > Animals > Fishes > other Teleostei)
Genes are placed on KEGG's reference pathway by orthology. The organism may not use every step.
Only part of this genome's gene assignments is listed here.

[Reaction sequence 1]
Step 1: L-Tryptophan => 5-Hydroxy-L-tryptophan. Tetrahydrobiopterin + L-Tryptophan + Oxygen <=> 5-Hydroxy-L-tryptophan + Dihydrobiopterin + H2O (R01814, EC 1.14.16.4). Catalysed by tryptophan 5-monooxygenase: 140302301, tph2 (140306725), tph1a (140307210).
Step 2: 5-Hydroxy-L-tryptophan => Serotonin. 5-Hydroxy-L-tryptophan <=> Serotonin + CO2 (R02701, EC 4.1.1.28). Catalysed by aromatic-L-amino-acid/L-tryptophan decarboxylase: ddc (140316719).
Step 3: Serotonin => N-Acetylserotonin. Acetyl-CoA + Serotonin <=> CoA + N-Acetylserotonin (R02911, EC 2.3.1.87). Catalysed by arylalkylamine N-acetyltransferase: 140273068, aanat2 (140273210), aanat1 (140305115).
Step 4: N-Acetylserotonin => Melatonin. S-Adenosyl-L-methionine + N-Acetylserotonin <=> S-Adenosyl-L-homocysteine + Melatonin (R03130, EC 2.1.1.4). Catalysed by acetylserotonin O-methyltransferase: asmt2 (140270663), asmt (140319933).

[Reaction sequence 2 (genes listed for only part of it)]
Step 1: L-Tryptophan => L-Formylkynurenine. L-Tryptophan + Oxygen <=> L-Formylkynurenine (R00678, EC 1.13.11.52). Catalysed by indoleamine 2,3-dioxygenase: ido1 (140310046), 140312570.
Step 2: L-Formylkynurenine => L-Kynurenine. Reaction R01959.
Step 3: L-Kynurenine => 3-Hydroxy-L-kynurenine. Reaction R01960.
Step 4: 3-Hydroxy-L-kynurenine => 3-Hydroxyanthranilate. Reaction R02668.
Step 5: 3-Hydroxyanthranilate => 2-Amino-3-carboxymuconate semialdehyde. 3-Hydroxyanthranilate + Oxygen <=> 2-Amino-3-carboxymuconate semialdehyde (R02665, EC 1.13.11.6). Catalysed by 3-hydroxyanthranilate 3,4-dioxygenase: haao (140313384).
Step 6: 2-Amino-3-carboxymuconate semialdehyde => 2-Aminomuconate semialdehyde. 2-Amino-3-carboxymuconate semialdehyde <=> 2-Aminomuconate semialdehyde + CO2 (R04323, EC 4.1.1.45). Catalysed by aminocarboxymuconate-semialdehyde decarboxylase: acmsd (140320080).
Step 7: 2-Aminomuconate semialdehyde => 2-Aminomuconate. 2-Aminomuconate semialdehyde + NAD+ + H2O <=> 2-Aminomuconate + H+ + NADH (R03889, EC 1.2.1.32). Catalysed by aminomuconate-semialdehyde dehydrogenase: aldh8a1 (140267039).

[Further reactions]
- L-Tryptophan => Tryptamine. L-Tryptophan <=> Tryptamine + CO2 (R00685, EC 4.1.1.105, 4.1.1.28). Catalysed by aromatic-L-amino-acid/L-tryptophan decarboxylase: ddc.
- 3-Hydroxyanthranilate => Cinnavalininate. 2 3-Hydroxyanthranilate + 4 Oxygen <=> Cinnavalininate + 2 Superoxide + 2 Hydrogen peroxide + 2 H+ (R02670, EC 1.11.1.6). Catalysed by catalase: cat (140307402).
- Indole-3-acetaldehyde => Indole-3-acetate. Indole-3-acetaldehyde + NAD+ + H2O <=> Indole-3-acetate + NADH + H+ (R02678, EC 1.2.1.3). Catalysed by aldehyde dehydrogenase family 9 member A1: aldh9a1b (140269270), 140305788, 140312427.
- L-Kynurenine => 4-(2-Aminophenyl)-2,4-dioxobutanoate. L-Kynurenine + 2-Oxoglutarate <=> 4-(2-Aminophenyl)-2,4-dioxobutanoate + L-Glutamate (R01956, EC 2.6.1.7). Catalysed by kynurenine---oxoglutarate transaminase / cysteine-S-conjugate beta-lyase / glutamine---phenylpyruvate transaminase: kyat1 (140276635), 140312343; kynurenine/2-aminoadipate aminotransferase: aadat (140281980).
- 3-Hydroxy-L-kynurenine => 4-(2-Amino-3-hydroxyphenyl)-2,4-dioxobutanoate. 3-Hydroxy-L-kynurenine + 2-Oxoglutarate <=> 4-(2-Amino-3-hydroxyphenyl)-2,4-dioxobutanoate + L-Glutamate (R04171, EC 2.6.1.7). Catalysed by kynurenine---oxoglutarate transaminase / cysteine-S-conjugate beta-lyase / glutamine---phenylpyruvate transaminase: kyat1, 140312343; kynurenine/2-aminoadipate aminotransferase: aadat.
- 3-Hydroxykynurenamine => 4,8-Dihydroxyquinoline. 3-Hydroxykynurenamine + Oxygen <=> 4,8-Dihydroxyquinoline + Ammonia + Hydrogen peroxide (R04907, EC 1.4.3.4). Catalysed by monoamine oxidase: 140276570, maoa (140319650).
- 2-Oxoadipate => Glutaryl-CoA. 2-Oxoadipate + CoA + NAD+ <=> Glutaryl-CoA + CO2 + NADH + H+ (R01933, EC 1.2.1.-). Catalysed by dihydrolipoyl dehydrogenase: dld (140307578); 2-oxoglutarate dehydrogenase E2 component (dihydrolipoamide succinyltransferase): 140266753, dlst (140269943); 2-oxoadipate dehydrogenase E1 component: dhtkd1 (140307320).
- Glutaryl-CoA => Crotonoyl-CoA. Glutaryl-CoA + Electron-transferring flavoprotein <=> Crotonoyl-CoA + Reduced electron-transferring flavoprotein + CO2 (R02488, EC 1.3.8.6). Catalysed by glutaryl-CoA dehydrogenase: gcdhb (140273132), 140305520.
- Crotonoyl-CoA => (S)-3-Hydroxybutanoyl-CoA. (S)-3-Hydroxybutanoyl-CoA <=> Crotonoyl-CoA + H2O (R03026, EC 4.2.1.17). Catalysed by enoyl-CoA hydratase: echs1 (140313107); enoyl-CoA hydratase / 3-hydroxyacyl-CoA dehydrogenase / 3,2-trans-enoyl-CoA isomerase: ehhadh (140319503); enoyl-CoA hydratase / long-chain 3-hydroxyacyl-CoA dehydrogenase: hadhab (140270790).
- (S)-3-Hydroxybutanoyl-CoA => Acetoacetyl-CoA. (S)-3-Hydroxybutanoyl-CoA + NAD+ <=> Acetoacetyl-CoA + NADH + H+ (R01975, EC 1.1.1.35). Catalysed by 3-hydroxyacyl-CoA dehydrogenase: hadh (140305925); enoyl-CoA hydratase / 3-hydroxyacyl-CoA dehydrogenase / 3,2-trans-enoyl-CoA isomerase: ehhadh.
- 5-Hydroxy-L-tryptophan => 5-Hydroxy-N-formylkynurenine. 5-Hydroxy-L-tryptophan + Oxygen <=> 5-Hydroxy-N-formylkynurenine (R02702, EC 1.13.11.52). Catalysed by indoleamine 2,3-dioxygenase: ido1, 140312570.
- 5-Hydroxykynurenine => 5-Hydroxykynurenamine. 5-Hydroxykynurenamine + CO2 <=> 5-Hydroxykynurenine (R04909, EC 4.1.1.28). Catalysed by aromatic-L-amino-acid/L-tryptophan decarboxylase: ddc.
- 5-Hydroxykynurenamine => 4,6-Dihydroxyquinoline. 5-Hydroxykynurenamine + H2O + Oxygen <=> 4,6-Dihydroxyquinoline + Ammonia + Hydrogen peroxide + H2O (R04908, EC 1.4.3.4). Catalysed by monoamine oxidase: 140276570, maoa.
- Serotonin => 5-Hydroxyindoleacetaldehyde. Serotonin + H2O + Oxygen <=> 5-Hydroxyindoleacetaldehyde + Ammonia + Hydrogen peroxide (R02908, EC 1.4.3.4). Catalysed by monoamine oxidase: 140276570, maoa.
- 5-Hydroxyindoleacetaldehyde => 5-Hydroxyindoleacetate. 5-Hydroxyindoleacetaldehyde + NAD+ + H2O <=> 5-Hydroxyindoleacetate + H+ + NADH (R04903, EC 1.2.1.3). Catalysed by aldehyde dehydrogenase family 9 member A1: aldh9a1b, 140305788, 140312427.
- 5-Hydroxyindoleacetate => 5-Methoxyindoleacetate. S-Adenosyl-L-methionine + 5-Hydroxyindoleacetate <=> S-Adenosyl-L-homocysteine + 5-Methoxyindoleacetate (R04905, EC 2.1.1.4). Catalysed by acetylserotonin O-methyltransferase: asmt2, asmt.
- Serotonin => Formyl-5-hydroxykynurenamine. Serotonin + Oxygen <=> Formyl-5-hydroxykynurenamine (R02909, EC 1.13.11.52). Catalysed by indoleamine 2,3-dioxygenase: ido1, 140312570.
- Melatonin => Formyl-N-acetyl-5-methoxykynurenamine. Melatonin + Oxygen <=> Formyl-N-acetyl-5-methoxykynurenamine (R03628, EC 1.13.11.52). Catalysed by indoleamine 2,3-dioxygenase: ido1, 140312570.
- Melatonin => 6-Hydroxymelatonin. Melatonin + [Reduced NADPH---hemoprotein reductase] + Oxygen <=> 6-Hydroxymelatonin + [Oxidized NADPH---hemoprotein reductase] + H2O (R03629, EC 1.14.14.1). Catalysed by cytochrome P450 family 1 subfamily B1: cyp1b1 (140313338).
- Tryptamine => Indole-3-acetaldehyde. Tryptamine + H2O + Oxygen <=> Indole-3-acetaldehyde + Ammonia + Hydrogen peroxide (R02173, EC 1.4.3.4). Catalysed by monoamine oxidase: 140276570, maoa.

This pathway is Tryptophan metabolism - Leuresthes tenuis (California grunion).
KEGG pathway ltu00380
Class: Metabolism > Amino acid metabolism

[Modules complete in this genome]
- Melatonin biosynthesis, animals, tryptophan => serotonin => melatonin (M00037)
- Tryptophan metabolism, tryptophan => kynurenine => 2-aminomuconate (M00038)
- NAD biosynthesis, tryptophan => quinolinate => NAD (M00912)
